A KEGG organism pathway
Organism: Pasteurella dagmatis (Prokaryotes > Bacteria > other Gammaproteobacteria > Pasteurella)
Derived from the reference map by orthology, which does not show that the pathway is active here.

[Reactions]
- dTDP-glucose => dTDP-4-oxo-6-deoxy-D-glucose. dTDP-glucose <=> dTDP-4-oxo-6-deoxy-D-glucose + H2O (R06513, EC 4.2.1.46). Catalysed by dTDP-glucose 4,6-dehydratase: rffG (4362423_01210).
- 1D-myo-Inositol 3-phosphate => myo-Inositol. 1D-myo-Inositol 3-phosphate + H2O <=> myo-Inositol + Orthophosphate (R01187, EC 3.1.3.25). Catalysed by myo-inositol-1(or 4)-monophosphatase: suhB (4362423_00185).

Name of this pathway: Streptomycin biosynthesis - Pasteurella dagmatis
KEGG pathway pdag00521
Class: Metabolism > Biosynthesis of other secondary metabolites
